Organism: Dyadobacter koreensis. Proteins placed by automatic annotation (unreviewed entries).

Sub-pathway: lipid IV(A) from (3R)-3-hydroxytetradecanoyl-[acyl-carrier-protein] and UDP-N-acetyl-alpha-D-glucosamine
Step 2 of 6: UDP-3-O-acyl-N-acetylglucosamine deacetylase (EC 3.5.1.108); 3-hydroxyacyl-[acyl-carrier-protein] dehydratase (EC 4.2.1.59). Genes: fabZ (SAMN04487995_4954, A0A1H6ZBC4)
  a UDP-3-O-[(3R)-3-hydroxyacyl]-N-acetyl-alpha-D-glucosamine + H2O = a UDP-3-O-[(3R)-3-hydroxyacyl]-alpha-D-glucosamine + acetate [RHEA:67816]
  a (3R)-hydroxyacyl-[ACP] = a (2E)-enoyl-[ACP] + H2O [RHEA:13097]
Step 6 of 6: tetraacyldisaccharide 4'-kinase (EC 2.7.1.130). Genes: lpxK (SAMN04487995_2002, A0A1H6TCD8)
  a lipid A disaccharide + ATP = a lipid IVA + ADP + H(+) [RHEA:67840]

Pathway: lipid IV(A) biosynthesis (glycolipid biosynthesis) in Dyadobacter koreensis.
